Porphyrin metabolism - Penicillium digitatum
KEGG pathway pdp00860
Organism: Penicillium digitatum (Eukaryotes > Fungi > Ascomycetes > Eurotiomycetes)
The steps and any description are KEGG's general ones. This genome's genes are matched to them by orthology.
Class: Metabolism > Metabolism of cofactors and vitamins

[Heme biosynthesis, plants and bacteria, glutamate => heme (module M00121, partly present)]
Step 1: L-Glutamate => L-Glutamyl-tRNA(Glu). tRNA(Glu) + L-Glutamate + ATP <=> L-Glutamyl-tRNA(Glu) + Diphosphate + AMP (R05578, EC 6.1.1.17). Catalysed by glutamyl-tRNA synthetase: PDIP_48720, PDIP_80340.
Step 2: L-Glutamyl-tRNA(Glu) => (S)-4-Amino-5-oxopentanoate. Reaction R04109. No gene is listed for this step.
Step 3: (S)-4-Amino-5-oxopentanoate => 5-Aminolevulinate. Reaction R02272. No gene is listed for this step.
Step 4: 5-Aminolevulinate => Porphobilinogen. 2 5-Aminolevulinate <=> Porphobilinogen + 2 H2O (R00036, EC 4.2.1.24). Catalysed by porphobilinogen synthase: PDIP_41720.
Step 5: Porphobilinogen => Hydroxymethylbilane. 4 Porphobilinogen + H2O <=> Hydroxymethylbilane + 4 Ammonia (R00084, EC 2.5.1.61). Catalysed by hydroxymethylbilane synthase: PDIP_60070.
Step 6: Hydroxymethylbilane => Uroporphyrinogen III. Reaction R03165. No gene is listed for this step.
Step 7: Uroporphyrinogen III => Coproporphyrinogen III. Uroporphyrinogen III <=> Coproporphyrinogen III + 4 CO2 (R03197, EC 4.1.1.37). Catalysed by uroporphyrinogen decarboxylase: PDIP_20010.
Step 8: Coproporphyrinogen III => Protoporphyrinogen IX. Coproporphyrinogen III + Oxygen <=> Protoporphyrinogen IX + 2 CO2 + 2 H2O (R03220, EC 1.3.3.3). Catalysed by coproporphyrinogen III oxidase: PDIP_34710.
Step 9: Protoporphyrinogen IX => Protoporphyrin. Protoporphyrinogen IX + 3 Oxygen <=> Protoporphyrin + 3 Hydrogen peroxide (R03222, EC 1.3.3.4). Catalysed by protoporphyrinogen/coproporphyrinogen III oxidase: PDIP_24710.
Step 10: Protoporphyrin => Heme. Protoporphyrin + Fe2+ <=> Heme + 2 H+ (R00310, EC 4.98.1.1). Catalysed by protoporphyrin/coproporphyrin ferrochelatase: PDIP_52540.

[Siroheme biosynthesis, glutamyl-tRNA => siroheme (module M00846, partly present)]
Step 1: L-Glutamyl-tRNA(Glu) => (S)-4-Amino-5-oxopentanoate. Reaction R04109. No gene is listed for this step.
Step 2: (S)-4-Amino-5-oxopentanoate => 5-Aminolevulinate. Reaction R02272. No gene is listed for this step.
Step 3: 5-Aminolevulinate => Porphobilinogen. Reaction R00036 (PDIP_41720), as in step 4 of module M00121.
Step 4: Porphobilinogen => Hydroxymethylbilane. Reaction R00084 (PDIP_60070), as in step 5 of module M00121.
Step 5: Hydroxymethylbilane => Uroporphyrinogen III. Reaction R03165. No gene is listed for this step.
Step 6: Uroporphyrinogen III => Precorrin 2. 2 S-Adenosyl-L-methionine + Uroporphyrinogen III <=> 2 S-Adenosyl-L-homocysteine + Precorrin 2 (R03194, EC 2.1.1.107). Catalysed by uroporphyrin-III C-methyltransferase: PDIP_09120.
Step 7: Precorrin 2 => Sirohydrochlorin. Precorrin 2 + NAD+ <=> Sirohydrochlorin + NADH + H+ (R03947, EC 1.3.1.76). Catalysed by precorrin-2 dehydrogenase / sirohydrochlorin ferrochelatase: PDIP_47460.
Step 8: Sirohydrochlorin => Siroheme. Siroheme + 2 H+ <=> Fe2+ + Sirohydrochlorin (R02864, EC 4.99.1.4). Catalysed by precorrin-2 dehydrogenase / sirohydrochlorin ferrochelatase: PDIP_47460.

[Heme biosynthesis, bacteria, glutamyl-tRNA => coproporphyrin III => heme (module M00926, partly present)]
Step 1: L-Glutamyl-tRNA(Glu) => (S)-4-Amino-5-oxopentanoate. Reaction R04109. No gene is listed for this step.
Step 2: (S)-4-Amino-5-oxopentanoate => 5-Aminolevulinate. Reaction R02272. No gene is listed for this step.
Step 3: 5-Aminolevulinate => Porphobilinogen. Reaction R00036 (PDIP_41720), as in step 4 of module M00121.
Step 4: Porphobilinogen => Hydroxymethylbilane. Reaction R00084 (PDIP_60070), as in step 5 of module M00121.
Step 5: Hydroxymethylbilane => Uroporphyrinogen III. Reaction R03165. No gene is listed for this step.
Step 6: Uroporphyrinogen III => Coproporphyrinogen III. Reaction R03197 (PDIP_20010), as in step 7 of module M00121.
Step 7: Coproporphyrinogen III => Coproporphyrin III. Coproporphyrinogen III + 3 Oxygen <=> Coproporphyrin III + 3 Hydrogen peroxide (R04178, EC 1.3.3.15). Catalysed by protoporphyrinogen/coproporphyrinogen III oxidase: PDIP_24710.
Step 8: Coproporphyrin III => Fe-coproporphyrin III. Fe-coproporphyrin III + 2 H+ <=> Coproporphyrin III + Fe2+ (R11329, EC 4.99.1.9). Catalysed by protoporphyrin/coproporphyrin ferrochelatase: PDIP_52540.
Step 9: Fe-coproporphyrin III => Heme. Reaction R11522. No gene is listed for this step.

[Further reactions]
- Glycine => 5-Aminolevulinate. Succinyl-CoA + Glycine <=> 5-Aminolevulinate + CoA + CO2 (R00830, EC 2.3.1.37). Catalysed by 5-aminolevulinate synthase: PDIP_54060.
- Uroporphyrinogen I => Coproporphyrinogen I. Uroporphyrinogen I <=> Coproporphyrinogen I + 4 CO2 (R04972, EC 4.1.1.37). Catalysed by uroporphyrinogen decarboxylase: PDIP_20010.
- Fe2+ => Fe3+. Oxygen + 4 Fe2+ + 4 H+ <=> 4 Fe3+ + 2 H2O (R00078, EC 1.16.3.1). Catalysed by frataxin: PDIP_32860.
- Heme => Cytochrome c. Cytochrome c <=> Apocytochrome c + Heme (R02480, EC 4.4.1.17). Catalysed by cytochrome c heme-lyase: PDIP_12900, PDIP_14980.
- Heme => Heme O. Heme + H2O + trans,trans-Farnesyl diphosphate <=> Heme O + Diphosphate (R07411, EC 2.5.1.141). Catalysed by heme o synthase: PDIP_88210.
- Heme O => Heme A. Heme O + H2O + 2 Acceptor <=> Heme A + 2 Reduced acceptor (R07412, EC 1.17.99.9). Catalysed by heme a synthase: PDIP_36520.
